Thiamine biosynthesis

Organism: Picea abies
Source: Plant Reactome R-PAB-1119629; GO: thiamine biosynthetic process (GO:0009228)

Inferred computationally, by protein orthology, from the curated rice pathway; names of forms and residue numbers follow that pathway's proteins.

Part of: Cofactor biosyntheses

Steps, following the curated links (steps without a link are placed after those that make their inputs):

1. phosphomethylpyrimidine kinase
Inputs: hydroxymethylpyrimidine phosphate + ATP
Outputs: 4-amino-5-hydroxymethyl-2-methylpyrimidine-pyrophosphate + ADP
Takes place in: cytosol
Catalyst: MA_7676293g0010, phosphomethylpyrimidine kinase activity (EC 2.7.4.7)
Where:
  hydroxymethylpyrimidine phosphate = 4-amino-2-methyl-5-phosphooxymethylpyrimidine
  4-amino-5-hydroxymethyl-2-methylpyrimidine-pyrophosphate = 4-amino-2-methyl-5-diphosphooxymethylpyrimidine
Leads to: step 2

2. thiamine-phosphate diphosphorylase
Inputs: 4-methyl-5-(beta-hydroxyethyl)thiazole phosphate + 4-amino-5-hydroxymethyl-2-methylpyrimidine-pyrophosphate
Outputs: TMP + PPi
Takes place in: cytosol
Catalyst: MA_7676293g0010, thiamine-phosphate diphosphorylase activity (EC 2.5.1.3)
Where:
  4-methyl-5-(beta-hydroxyethyl)thiazole phosphate = 4-methyl-5-(2-phosphonooxyethyl)thiazole
  TMP = thiamine(1+) monophosphate

3. 1-deoxy-D-xylulose-5-phosphate synthase
Inputs: D-glyceraldehyde-3-phosphate + PYR
Outputs: 1-deoxy-D-xylulose 5-phosphate + CO2
Takes place in: cytosol
Catalyst: 1-deoxy-D-xylulose-5-phosphate synthase, 1-deoxy-D-xylulose-5-phosphate synthase activity (EC 2.2.1.7)
Where:
  D-glyceraldehyde-3-phosphate = glyceraldehyde 3-phosphate
  PYR = pyruvate
  1-deoxy-D-xylulose-5-phosphate synthase = any of Homologues of transketolase (LOC_OS05G33840.1), MA_10426889g0010
  Homologues of transketolase (LOC_OS05G33840.1) = any of MA_423536g0010, MA_97345g0010, MA_140902g0010

Participating genes (5): MA_10426889g0010, MA_140902g0010, MA_423536g0010, MA_7676293g0010, MA_97345g0010